MapMan bin: RNA processing > RNA modification > tRNA-derived fragment biogenesis > T2-type RNase (RNS)
Species: Asparagus officinalis
Database: MapMan bin assignment (PLAZA 5.0)
Identifier: 16.5.11.1
Parent bin: RNA processing > RNA modification > tRNA-derived fragment biogenesis

Genes assigned to this bin (4):
evm.TU.AsparagusV1_03.27.V1.1, evm.TU.AsparagusV1_03.28.V1.1, evm.TU.AsparagusV1_04.1881.V1.1, evm.TU.AsparagusV1_08.2437.V1.1
